Amino acid metabolism > biosynthesis > serine family > cysteine > serine O-acetyltransferase (SAT)
Brassica oleracea, MapMan bin assignment (PLAZA 5.0)

Identifier: 4.1.4.2.1
Parent bin: Amino acid metabolism > biosynthesis > serine family > cysteine

Genes assigned to this bin (8):
- BolC3t13985H
- BolC9t58999H
- BolC5t34155H
- BolC6t36167H
- BolC9t57683H
- BolC3t21633H
- BolC6t36830H
- BolC3t18118H
